Glycine, serine, alanine, and threonine metabolism in Pseudomonas xinjiangensis NRRL B 51270
Subsystem of EMBL GEMs Pseudomonas xinjiangensis NRRL B 51270, a genome-scale metabolic model of Pseudomonas xinjiangensis NRRL B 51270. It holds 3 reactions and 3 genes.
The model file names no subsystems; reactions are grouped by the subsystem or pathway that their identifiers have in BiGG, VMH, KEGG or MetaCyc, so a group may be only a fragment of its pathway.

- L-Homoserine + Nicotinamide adenine dinucleotide ⇌ L-Aspartate 4-semialdehyde + H+ + Nicotinamide adenine dinucleotide - reduced in the cytosol. HSDx (EC 1.1.1.3), encoded by WP_093394738.1 or WP_093397018.1.
- L-Allo-threonine → Acetaldehyde + Glycine in the cytosol. L-allo-Threonine Aldolase (EC 4.1.2.5), encoded by WP_093391499.1.
- L-Threonine → Acetaldehyde + Glycine in the cytosol. Threonine aldolase (EC 4.1.2.5), encoded by WP_093391499.1.